Reactions with no subsystem in Kineosphaera limosa NBRC 100340
Subsystem of EMBL GEMs Kineosphaera limosa NBRC 100340, a genome-scale metabolic model of Kineosphaera limosa NBRC 100340. It holds 24 reactions and 14 genes.

1. Alcohol dehydrogenase (propanol), EC 1.1.1.202
   Nicotinamide adenine dinucleotide + 1-Propanol ⇌ H+ + Nicotinamide adenine dinucleotide - reduced + Propanal  (cytosol)
   Genes: WP_006590832.1

2. Arsenate reductase (thioredoxin), EC 1.20.4.4
   Arsenate + Reduced thioredoxin → Arsenite + H2O + Oxidized thioredoxin  (cytosol)
   Genes: WP_006592975.1

3. 3 hydroxyacyl CoA dehydratase  3 hydroxydodecanoyl CoA
   (S)-3-Hydroxydodecanoyl-CoA ⇌ H2O + Trans Dodec 2 enoyl CoA  (cytosol)
   Genes: WP_006594734.1

4. 3 hydroxyacyl CoA dehydrogenase  acetoacetyl CoA
   Acetoacetyl-CoA + H+ + Nicotinamide adenine dinucleotide - reduced ⇌ Nicotinamide adenine dinucleotide + S 3 Hydroxybutyryl CoA  (cytosol)
   Genes: WP_006592207.1

5. 3 hydroxyacyl CoA dehydratase  3 hydroxybutanoyl CoA
   S 3 Hydroxybutyryl CoA ⇌ Crotonoyl-CoA + H2O  (cytosol)
   Genes: WP_006594734.1

6. HOPNTAL3, EC 4.1.3.39
   4-Hydroxy-2-oxopentanoate → Acetaldehyde + Pyruvate  (cytosol)

7. Pyruvate synthase
   Coenzyme A + Pyruvate + Ferredoxin (oxidized form 4:2) ⇌ Acetyl-CoA + CO2 + H+ + Ferredoxin (reduced form 4:2)  (cytosol)
   Genes: WP_006593098.1

8. Hydroxymethylglutaryl CoA synthase (ir), EC 2.3.3.10
   Acetoacetyl-CoA + Acetyl-CoA + H2O → Coenzyme A + H+ + Hydroxymethylglutaryl CoA  (cytosol)

9. Ferredoxin : nadp reductase
   H+ + Nicotinamide adenine dinucleotide - reduced + 2 Nicotinamide adenine dinucleotide phosphate + Ferredoxin (reduced form 4:2) → Nicotinamide adenine dinucleotide + 2 Nicotinamide adenine dinucleotide phosphate - reduced + Ferredoxin (oxidized form 4:2)  (cytosol)
   Genes: WP_006593099.1

10. Sulfite reductase (ferredoxin dependent)
   8 H+ + Sulfite + 3 Ferredoxin (reduced form 4:2) → 3 H2O + Hydrogen sulfide + 3 Ferredoxin (oxidized form 4:2)  (cytosol)

11. Acetohydroxy acid isomeroreductase, EC 1.1.1.86
   (S)-2-Acetolactate + H+ + Nicotinamide adenine dinucleotide phosphate - reduced → (R)-2,3-Dihydroxy-3-methylbutanoate + Nicotinamide adenine dinucleotide phosphate  (cytosol)
   Genes: WP_006592257.1

12. 3-ketoacyl-CoA thiolase, EC 2.3.1.9
   3-Oxohexanoyl-CoA + Coenzyme A → Acetyl-CoA + Butanoyl-CoA  (cytosol)
   Genes: WP_006590610.1

13. 3-ketoacyl-CoA thiolase, EC 2.3.1.9
   3-Oxooctanoyl-CoA + Coenzyme A → Acetyl-CoA + Hexanoyl-CoA (n-C6:0CoA)  (cytosol)
   Genes: WP_006590610.1

14. 3-ketoacyl-CoA thiolase, EC 2.3.1.9
   3-Oxodecanoyl-CoA + Coenzyme A → Acetyl-CoA + Octanoyl-CoA (n-C8:0CoA)  (cytosol)
   Genes: WP_006590610.1

15. 3-ketoacyl-CoA thiolase, EC 2.3.1.9
   3-Oxododecanoyl-CoA + Coenzyme A → Acetyl-CoA + Decanoyl-CoA (n-C10:0CoA)  (cytosol)
   Genes: WP_006590610.1

16. 3-ketoacyl-CoA thiolase, EC 2.3.1.9
   3-Oxotetradecanoyl-CoA + Coenzyme A → Acetyl-CoA + Dodecanoyl-CoA (n-C12:0CoA)  (cytosol)
   Genes: WP_006590610.1

17. 3-ketoacyl-CoA thiolase, EC 2.3.1.9
   3-Oxohexadecanoyl-CoA + Coenzyme A → Acetyl-CoA + Tetradecanoyl-CoA (n-C14:0CoA)  (cytosol)
   Genes: WP_006590610.1

18. Nicotinate phosphoribosyltransferase
   Nicotinate D-ribonucleotide + Diphosphate ⇌ H+ + Nicotinate + 5-Phospho-alpha-D-ribose 1-diphosphate  (cytosol)
   Genes: WP_006594272.1

19. NADH oxidase, EC 1.6.3.3
   H+ + Nicotinamide adenine dinucleotide - reduced + O2 → Hydrogen peroxide + Nicotinamide adenine dinucleotide  (cytosol)
   Genes: WP_006592962.1 and WP_006594572.1

20. Phosphoglycerate mutase, EC 5.4.2.12
   3-Phospho-D-glycerate ⇌ D-Glycerate 2-phosphate  (cytosol)
   Genes: WP_006591637.1

21. PPGKr, EC 3.1.3.9
   D-Glucose 6-phosphate + H2O → D-Glucose + Phosphate  (cytosol)
   Genes: WP_006591618.1

22. SCYSSL
   2 Reduced glutathione + S-Sulfo-L-cysteine ⇌ L-Cysteine + Oxidized glutathione + H+ + Sulfite  (cytosol)

23. Cysteine lyase (nadph)
   L-Cysteine + H+ + Nicotinamide adenine dinucleotide phosphate - reduced → L-Alanine + Hydrogen sulfide + Nicotinamide adenine dinucleotide phosphate  (cytosol)
   Genes: WP_006592584.1

24. Biomass reaction
   0.000215957 10-Formyltetrahydrofolate + 0.497466 L-Alanine + 0.000215957 S-Adenosyl-L-methionine + 0.286451 L-Arginine + 0.233442 L-Asparagine + 0.233442 L-Aspartate + 52.4155 ATP + 0.00504062 Calcium + 0.00504062 Chloride + 0.000557809 Coenzyme A + 9.68419e-05 Co2+ + 0.129292 CTP + 0.000686609 Cu2+ + 0.0886878 L-Cysteine + 0.0253397 DATP + 0.0261638 DCTP + 0.0261638 DGTP + 0.0253397 DTTP + 0.000215957 Flavin adenine dinucleotide oxidized + 0.00650293 Fe2+ + 0.00756142 Fe3+ + 0.254849 L-Glutamine + 0.254849 L-Glutamate + 0.59329 Glycine + 0.208303 GTP + 47.0666 H2O + 0.0917461 L-Histidine + 0.281354 L-Isoleucine + 0.189029 Potassium + 0.436303 L-Leucine + 0.332324 L-Lysine + 0.148832 L-Methionine + 0.00840103 Magnesium + 0.000215957 5,10-Methylenetetrahydrofolate + 0.000669178 Mn2+ + 9.68419e-05 Menaquinol 8 + 0.00177318 Nicotinamide adenine dinucleotide + 0.000432883 Nicotinamide adenine dinucleotide phosphate + 0.179414 L-Phenylalanine + 0.214074 L-Proline + 0.000215957 Pyridoxal 5'-phosphate + 0.000215957 Riboflavin + 0.208977 L-Serine + 0.004201 Sulfate + 0.000215957 5,6,7,8-Tetrahydrofolate + 0.000215957 Thiamine diphosphate + 0.245675 L-Threonine + 0.0550478 L-Tryptophan + 0.133541 L-Tyrosine + 0.0968419 Undecaprenyl-diphospho-N-acetylmuramoyl-(N-acetylglucosamine)-L-ala-D-glu-meso-2,6-diaminopimeloyl-D-ala-D-ala + 0.139553 UTP + 0.409798 L-Valine + 0.000330231 Zinc → 52.2462 ADP + 52.2462 H+ + 52.242 Phosphate + 0.749462 Diphosphate  (cytosol)

Genes: WP_006590832.1, WP_006592975.1, WP_006592584.1, WP_006594734.1, WP_006593099.1, WP_006592207.1, WP_006592257.1, WP_006590610.1, WP_006594272.1, WP_006592962.1, WP_006594572.1, WP_006591637.1, WP_006593098.1, WP_006591618.1